# Cell wall organisation > cell wall hydroxycinnamic acids > hydroxycinnamaldehyde dehydrogenase

Organism: Beta vulgaris
Source: MapMan bin assignment (PLAZA 5.0)

Genes assigned to this bin (1):
- EL10Ac8g18535

Identifier: 21.5.1
Parent bin: Cell wall organisation > cell wall hydroxycinnamic acids
